# Protein homeostasis > ubiquitin-proteasome system > ubiquitin-fold protein conjugation > ubiquitin conjugation (ubiquitylation) > ubiquitin-ligase E3 activities > RING-domain E3 ligase activities > RING-H2-class ligase activities > ubiquitin protein ligase (BRH)

Organism: Arabidopsis thaliana
Source: MapMan bin assignment (MapMan store resource 532)

Genes assigned to this bin (6):
- AT5G41400 (RING/U-box superfamily protein)
- RHA1B (RING-H2 finger A1B)
- BRH1 (brassinosteroid-responsive RING-H2)
- RHA1A (RING-H2 finger A1A)
- AT4G00305 (RING/U-box superfamily protein)
- AT1G63840 (RING/U-box superfamily protein)

Identifier: 19.2.2.1.4.3.3.8
Parent bin: Protein homeostasis > ubiquitin-proteasome system > ubiquitin-fold protein conjugation > ubiquitin conjugation (ubiquitylation) > ubiquitin-ligase E3 activities > RING-domain E3 ligase activities > RING-H2-class ligase activities
